MapMan bin: Cellular respiration > tricarboxylic acid cycle
Species: Arabidopsis thaliana
Database: MapMan bin assignment (MapMan store resource 532)
Identifier: 2.3
Parent bin: Cellular respiration
Child terms with annotated genes: Cellular respiration > tricarboxylic acid cycle > citrate synthase (CSY4/5) (2); Cellular respiration > tricarboxylic acid cycle > aconitase (ACO) (3); Cellular respiration > tricarboxylic acid cycle > isocitrate dehydrogenase heterodimer (5); Cellular respiration > tricarboxylic acid cycle > 2-oxoglutarate dehydrogenase complex (6); Cellular respiration > tricarboxylic acid cycle > succinyl-CoA ligase heterodimer (3); Cellular respiration > tricarboxylic acid cycle > succinate dehydrogenase complex (14); Cellular respiration > tricarboxylic acid cycle > fumarase (2); Cellular respiration > tricarboxylic acid cycle > mitochondrial NAD-dependent malate dehydrogenase (2); Cellular respiration > tricarboxylic acid cycle > mitochondrial NAD-dependent malic enzyme (2)

Cellular respiration > tricarboxylic acid cycle > citrate synthase (CSY4/5) (2):
ATCS, CSY5

Cellular respiration > tricarboxylic acid cycle > aconitase (ACO) (3):
ACO2 ACO3 ACO1

Cellular respiration > tricarboxylic acid cycle > isocitrate dehydrogenase heterodimer (5):
- IDH-III (isocitrate dehydrogenase III)
- IDH-V (isocitrate dehydrogenase V)
- IDH-VI (isocitrate dehydrogenase VI)
- IDH1 (isocitrate dehydrogenase 1)
- IDH2 (isocitrate dehydrogenase subunit 2)

Cellular respiration > tricarboxylic acid cycle > 2-oxoglutarate dehydrogenase complex (6):
mtLPD2, AT3G55410, AT5G55070, AT4G26910, AT5G65750, mtLPD1

Cellular respiration > tricarboxylic acid cycle > succinyl-CoA ligase heterodimer (3):
AT2G20420, AT5G08300, AT5G23250

Cellular respiration > tricarboxylic acid cycle > succinate dehydrogenase complex (14):
AT5G67490, SDH1-1, SDH1-2, SDH2-1, SDH2-2, SDH2-3, SDH3-1, SDH3-2, SDH4, SDH5, SDH6, SDH7, SDH8, SDHAF2

Cellular respiration > tricarboxylic acid cycle > fumarase (2):
- FUM2 (FUMARASE 2)
- FUM1 (fumarase 1)

Cellular respiration > tricarboxylic acid cycle > mitochondrial NAD-dependent malate dehydrogenase (2):
mMDH1, mMDH2

Cellular respiration > tricarboxylic acid cycle > mitochondrial NAD-dependent malic enzyme (2):
NAD-ME1 NAD-ME2
